A KEGG organism pathway
Organism: Actinomyces timonensis (Prokaryotes > Bacteria > Actinomycetota > Actinomyces)
Genes are placed on KEGG's reference pathway by orthology. The organism may not use every step.
Only part of this genome's gene assignments is listed here.

[Reactions]
- Enzyme N6-(dihydrolipoyl)lysine => Enzyme N6-(lipoyl)lysine. Enzyme N6-(dihydrolipoyl)lysine + NAD+ <=> Enzyme N6-(lipoyl)lysine + NADH + H+ (R07618, EC 1.8.1.4). Catalysed by dihydrolipoyl dehydrogenase: lpdA (ABXS69_06635).

Name of this pathway: Valine, leucine and isoleucine degradation - Actinomyces timonensis
KEGG pathway atin00280
Class: Metabolism > Amino acid metabolism
